Organism: Pedobacter yulinensis. Proteins placed by automatic annotation (unreviewed entries).

Sub-pathway: AMP from IMP
Step 1 of 2: adenylosuccinate synthase (EC 6.3.4.4). Genes: purA (C7T94_15540, A0A2T3HIF5)
  IMP + L-aspartate + GTP = N(6)-(1,2-dicarboxyethyl)-AMP + GDP + phosphate + 2 H(+) [RHEA:15753]
Step 2 of 2: adenylosuccinate lyase (EC 4.3.2.2). Genes: C7T94_09695 (A0A2T3HKA6)
  (2S)-2-[5-amino-1-(5-phospho-beta-D-ribosyl)imidazole-4-carboxamido]succinate = 5-amino-1-(5-phospho-beta-D-ribosyl)imidazole-4-carboxamide + fumarate [RHEA:23920]
  N(6)-(1,2-dicarboxyethyl)-AMP = fumarate + AMP [RHEA:16853]

Pathway: AMP biosynthesis via de novo pathway (purine metabolism) in Pedobacter yulinensis.
